Lipid metabolism > lipid degradation > phospholipase activities > phospholipase D activities
Eragrostis curvula, MapMan bin assignment (PLAZA 5.0)

Identifier: 5.7.2.4
Parent bin: Lipid metabolism > lipid degradation > phospholipase activities
Child terms with annotated genes: Lipid metabolism > lipid degradation > phospholipase activities > phospholipase D activities > phospholipase D (PLD-alpha) (9); Lipid metabolism > lipid degradation > phospholipase activities > phospholipase D activities > phospholipase D (PLD-beta/gamma) (3); Lipid metabolism > lipid degradation > phospholipase activities > phospholipase D activities > phospholipase D (PLD-zeta) (2)

Lipid metabolism > lipid degradation > phospholipase activities > phospholipase D activities > phospholipase D (PLD-alpha) (9):
EJB05_06328, EJB05_05122, EJB05_11148, EJB05_31253, EJB05_41482, EJB05_33334, EJB05_22874, EJB05_42099, EJB05_33279

Lipid metabolism > lipid degradation > phospholipase activities > phospholipase D activities > phospholipase D (PLD-beta/gamma) (3):
EJB05_08237, EJB05_23651, EJB05_23660

Lipid metabolism > lipid degradation > phospholipase activities > phospholipase D activities > phospholipase D (PLD-zeta) (2):
EJB05_30841, EJB05_35095
